A KEGG organism pathway
Organism: Opitutus terrae (Prokaryotes > Bacteria > Verrucomicrobiota > Opitutus)
The steps and any description are KEGG's general ones. This genome's genes are matched to them by orthology.

## Genes
- Oter_0045: Ku domainn containing protein [K10979]
- Oter_4308: DNA polymerase LigD, polymerase domain protein [K01971; EC 6.5.1.1]
- Oter_4309: DNA polymerase LigD, ligase domain protein [K01971; EC 6.5.1.1]

Name of this pathway: Non-homologous end-joining - Opitutus terrae
KEGG pathway ote03450
Class: Genetic Information Processing > Replication and repair

Nonhomologous end joining (NHEJ) eliminates DNA double-strand breaks (DSBs) by direct ligation. NHEJ involves binding of the KU heterodimer to double-stranded DNA ends, recruitment of DNA-PKcs (MRX complex in yeast), processing of ends, and recruitment of the DNA ligase IV (LIG4)-XRCC4 complex, which brings about ligation. A recent study shows that bacteria accomplish NHEJ using just two proteins (Ku and DNA ligase), whereas eukaryotes require many factors. NHEJ repairs DSBs at all stages of the cell cycle, bringing about the ligation of two DNA DSBs without the need for sequence homology, and so is error-prone.
